Pathway: Carbon fixation pathways in prokaryotes - Mobiluncus curtisii
KEGG pathway mcu00720
Organism: Mobiluncus curtisii (Prokaryotes > Bacteria > Actinomycetota > Mobiluncus)
Genes are placed on KEGG's reference pathway by orthology. The organism may not use every step.
Class: Metabolism > Energy metabolism

Carbon fixation is an important pathway for autotrophs living in various environments. Plants and cyanobacteria fix CO2 as organic compounds using solar energy mainly by the reductive pentose phosphate cycle (also called Calvin cycle, Calvin-Benson cycle, or Calvin-Benson-Bassham cycle). There are, at least, five additional carbon fixation pathways known to exist in autotrophic bacteria and archaea, which differ in reducing compounds, energy source, and oxygen sensitivity of enzymes. (i) The reductive citric acid cycle (Arnon-Buchanan cycle) is found in microaerophiles and anaerobes, such as green sulfur bacteria. In one complete turn of this cycle, four molecules of CO2 are fixed by the enzymes that are sensitive to oxygen, resulting in the production of one molecule of oxaloacetate, which is itself an intermediate of the cycle. (ii) The reductive acetyl-CoA pathway (Wood-Ljungdahl pathway) is found in strictly anaerobic bacteria and archaea (Proteobacteria, Planctomycetes, Spirochaetes, and Euryarchaeota), some of which are methane-forming. A bifunctional enzyme, carbon monoxide dehydrogenase/acetyl-CoA synthase, catalyzes the reactions from CO2 to CO and from CO2 to a methyl group, and then to generate acetyl-CoA. (iii) The 3-hydroxypropionate bicycle is found in some green non-sulphur bacteria of the family Chloroflexaceae. In one complete turn of this bicycle, three molecules of bicarbonate are converted into one molecule of pyruvate. In addition, this bicycle provides the secondary benefit of useful intermediates for biosynthesis: acetyl-CoA, glyoxylate, and succinyl-CoA. (iv) The hydroxypropionate-hydroxybutyrate cycle is found in aerobic Crenarchaeota, Acidianus, Metallosphaera, and Sulfolobales. Some of the intermediates and the carboxylation reactions are the same as in the 3-hydroxypropionate bicycle. One complete turn of this cycle generates two molecules of acetyl-CoA, one of which is reutilized in the the cycle and the other is removed for cell material biosynthesis. (v) The dicarboxylate-hydroxybutyrate cycle was named after its intermediates: succinate (a kind of dicarboxylate) and hydroxybutyrate. This cycle has been found only in Ignicoccus hospitals, a strictly anaerobic hyperthermophilic archaea. Recent genome study suggests that this cycle may exist in Desulfurococcales (to which Ignicoccus belongs) and Thermoproteales (a taxon close to the origin of archaea). The first half of the cycle, from acetyl-CoA to succinate-CoA, corresponds to the reductive citric acid cycle and the latter half of the cycle, from succinate-CoA to two molecules of acetyl-CoA, corresponds to the hydroxypropionate-hydroxybutyrate cycle.

Phosphate acetyltransferase-acetate kinase pathway, acetyl-CoA => acetate (module M00579, complete in this genome):
1) Acetyl-CoA <=> Acetyl phosphate. Acetyl-CoA + Orthophosphate <=> CoA + Acetyl phosphate (R00230, EC 2.3.1.8). Catalysed by phosphate acetyltransferase: pta (HMPREF0573_10221).
2) Acetyl phosphate <=> Acetate. ATP + Acetate <=> ADP + Acetyl phosphate (R00315, EC 2.7.2.1). Catalysed by acetate kinase: ackA (HMPREF0573_10222).

Reductive citrate cycle (Arnon-Buchanan cycle) (module M00173, partly present):
1) Acetyl-CoA => Pyruvate. 2 Reduced ferredoxin + Acetyl-CoA + CO2 + 2 H+ <=> 2 Oxidized ferredoxin + Pyruvate + CoA (R01196, EC 1.2.7.1). Catalysed by pyruvate ferredoxin oxidoreductase alpha subunit: HMPREF0573_10719; pyruvate ferredoxin oxidoreductase beta subunit: HMPREF0573_10720; pyruvate ferredoxin oxidoreductase gamma subunit: HMPREF0573_10718; pyruvate-ferredoxin/flavodoxin oxidoreductase: HMPREF0573_11133. Alternatively: Pyruvate + CoA + Oxidized flavodoxin <=> Acetyl-CoA + CO2 + Reduced flavodoxin (R10866, EC 1.2.8.1). Catalysed by pyruvate-ferredoxin/flavodoxin oxidoreductase: HMPREF0573_11133.
2) Pyruvate => Phosphoenolpyruvate. ATP + Pyruvate + Orthophosphate <=> AMP + Phosphoenolpyruvate + Diphosphate (R00206, EC 2.7.9.1). Catalysed by pyruvate, orthophosphate dikinase: ppdK (HMPREF0573_10425).
3) Phosphoenolpyruvate => Oxaloacetate. Reaction R00345. No gene is listed for this step.
4) Oxaloacetate => (S)-Malate. (S)-Malate + NAD+ <=> Oxaloacetate + NADH + H+ (R00342, EC 1.1.1.37). Catalysed by malate dehydrogenase: HMPREF0573_10269.
5) (S)-Malate <=> Fumarate. (S)-Malate <=> Fumarate + H2O (R01082, EC 4.2.1.2). Catalysed by fumarate hydratase, class I: HMPREF0573_10229.
6) Fumarate <=> Succinate. Quinone + Succinate <=> Hydroquinone + Fumarate (R02164, EC 1.3.5.1). Catalysed by succinate dehydrogenase flavoprotein subunit: sdhA (HMPREF0573_10282); succinate dehydrogenase iron-sulfur subunit: HMPREF0573_10281; succinate dehydrogenase cytochrome b subunit: sdhC (HMPREF0573_10283).
7) Succinate => Succinyl-CoA. ATP + Succinate + CoA <=> ADP + Orthophosphate + Succinyl-CoA (R00405, EC 6.2.1.5). Catalysed by succinyl-CoA synthetase alpha subunit: HMPREF0573_10113; succinyl-CoA synthetase beta subunit: sucC (HMPREF0573_10114).
8) Succinyl-CoA => 2-Oxoglutarate. Reaction R01197. No gene is listed for this step.
9) 2-Oxoglutarate => Isocitrate. Isocitrate + NADP+ <=> 2-Oxoglutarate + CO2 + NADPH + H+ (R00267, EC 1.1.1.42). Catalysed by isocitrate dehydrogenase: HMPREF0573_10107.
10) Isocitrate => cis-Aconitate. Isocitrate <=> cis-Aconitate + H2O (R01900, EC 4.2.1.3). Catalysed by aconitate hydratase: acnA (HMPREF0573_11770).
11) cis-Aconitate => Citrate. Citrate <=> cis-Aconitate + H2O (R01325, EC 4.2.1.3). Catalysed by aconitate hydratase: acnA.
12) Citrate => (3S)-Citryl-CoA. Reaction R01322. No gene is listed for this step.
13) (3S)-Citryl-CoA => Oxaloacetate + Acetyl-CoA. Reaction R00354. No gene is listed for this step.

Further reactions:
  10-Formyltetrahydrofolate => 5,10-Methenyltetrahydrofolate. 5,10-Methenyltetrahydrofolate + H2O <=> 10-Formyltetrahydrofolate + H+ (R01655, EC 3.5.4.9). Catalysed by methylenetetrahydrofolate dehydrogenase (NADP+) / methenyltetrahydrofolate cyclohydrolase: folD (HMPREF0573_10172).
  5,10-Methenyltetrahydrofolate => 5,10-Methylenetetrahydrofolate. 5,10-Methylenetetrahydrofolate + NADP+ <=> 5,10-Methenyltetrahydrofolate + NADPH (R01220, EC 1.5.1.5). Catalysed by methylenetetrahydrofolate dehydrogenase (NADP+) / methenyltetrahydrofolate cyclohydrolase: folD.
  5,10-Methylenetetrahydrofolate => 5-Methyltetrahydrofolate. 5-Methyltetrahydrofolate + NAD+ <=> 5,10-Methylenetetrahydrofolate + NADH + H+ (R07168, EC 1.5.1.54). Catalysed by methylenetetrahydrofolate reductase (NADH): HMPREF0573_10421.

Compounds on the reference map, across all species:
CO2; Pyruvate; Acetyl-CoA; 2-Oxoglutarate; Acetate; Oxaloacetate; Succinate; Glyoxylate; Formate; Phosphoenolpyruvate; Malonyl-CoA; Succinyl-CoA; Propanoyl-CoA; Tetrahydrofolate; Fumarate; 5,10-Methylenetetrahydrofolate; (S)-Malate; Citrate; 3-Oxopropanoate; Acetyl phosphate; Succinate semialdehyde; 10-Formyltetrahydrofolate; CO; HCO3-; Isocitrate; Acetoacetyl-CoA; cis-Aconitate; 5-Methyltetrahydrofolate; 5,10-Methenyltetrahydrofolate; (3S)-Citryl-CoA; (S)-Methylmalonyl-CoA; Crotonoyl-CoA; Propenoyl-CoA; 4-Hydroxybutanoic acid; (3S)-Citramalyl-CoA; 3-Hydroxypropanoate; (S)-3-Hydroxybutanoyl-CoA; (R)-Methylmalonyl-CoA; L-Malyl-CoA; 3-Hydroxypropionyl-CoA; L-erythro-3-Methylmalyl-CoA; 2-Methylfumaryl-CoA; 4-Hydroxybutyryl-CoA; 3-Methylfumaryl-CoA

Modules complete in this genome:
  Phosphate acetyltransferase-acetate kinase pathway, acetyl-CoA => acetate (M00579)

Related pathways:
  Carbon fixation by Calvin cycle
